One subsystem of EMBL GEMs Thermoanaerobacter kivui DSM 2030 LKT 1, a genome-scale metabolic model of Thermoanaerobacter kivui DSM 2030 LKT 1: 4 reactions and 4 genes.
The model file names no subsystems; reactions are grouped by the subsystem or pathway that their identifiers have in BiGG, VMH, KEGG or MetaCyc, so a group may be only a fragment of its pathway.

- CO2 + Coenzyme A + H+ + Ferredoxin (reduced form 4:2) + Methylcorrinoid iron sulfur protein → Acetyl-CoA + H2O + Ferredoxin (oxidized form 4:2) + Corrinoid Iron sulfur protein in the cytosol. CODH/Acetyl-CoA synthase (Wood-Ljundahl), no gene assigned.
- 5-Methyltetrahydrofolate + Corrinoid Iron sulfur protein ⇌ 5,6,7,8-Tetrahydrofolate + Methylcorrinoid iron sulfur protein in the cytosol. Methyltetrahydrofolate:corrinoid/iron-sulfur protein methyltransferase (MeTr), encoded by WP_049685758.1.
- H+ + 5,10-Methylenetetrahydrofolate + 2 Nicotinamide adenine dinucleotide - reduced + Ferredoxin (oxidized form 4:2) ⇌ 5-Methyltetrahydrofolate + 2 Nicotinamide adenine dinucleotide + Ferredoxin (reduced form 4:2) in the cytosol. 5,10-methylenetetrahydrofolate reductase (Ferredoxin) Electron bifurcating, encoded by WP_049685763.1 and WP_049685764.1.
- CO2 + H+ + Ferredoxin (reduced form 4:2) → Formate + Ferredoxin (oxidized form 4:2) in the cytosol. Formate Dehydrogenase(Ferredoxin dependent), encoded by WP_049685774.1.

Genes: WP_049685774.1, WP_049685758.1, WP_049685763.1, WP_049685764.1

Subsystem: Wood Ljungadhl Pathway